superpathway of glyoxylate cycle and fatty acid degradation

Organism: Capsicum annuum
Source: CannuumCyc enzyme list, placed on PMN pathways by enzyme name (computationally predicted pathway/genome database)

Identifier: PWY-561
Pathway class: Generation of Precursor Metabolites and Energy
Sub-pathways: glyoxylate cycle; fatty acid β-oxidation II (peroxisome)
Linked pathways: phosphoenolpyruvate -> gluconeogenesis I
Evidence in the reference record: computational

Summary (from the reference record of this pathway):
General Information: This superpathway links the conversion of fatty acids to carbohydrates. The conversion via glyoxylate cycle has been studied primarily in oil seed plants such as castor bean, peanut, sunflower, oilseed rape and the model plant Arabidopsis thaliana where lipids rather than carbohydrates are the major seed storage reserve. In this process fatty acids are converted to soluble carbohydrates, normally sucrose, which is subsequently translocated from lipid storage cells such as seed endosperm to growing seedlings. In some oilseed plants, such as Arabidopsis, which store lipids mainly in cotyledons of embryo instead of in endosperms, the conversion of lipids to sucrose for translocation is less significant. Some evidence suggests that stored lipids are involved in respiration by filling in the TCA cycle with intermediate products of the glyoxylate cycle [PMID 11173291]. At the onset of seed germination, lipids are broken down to fatty acids in the lipid bodies. The derived fatty acids then enter the glyoxysomes, which are specialized form of peroxisomes only present temporarily during seed germination. Within the glyoxysomes, fatty acids are broken down to Acetyl-CoA through fatty acid β-oxidation II (core pathway). Acetyl-CoA then enters the glyoxylate cycle. The net result of the glyoxylate cycle is the conversion of two molecules of acetyl-CoA to one succinate molecule. Succinate is believed to diffuse out of the glyoxysome and is converted to malate in the mitochondrion by sharing some same reactions of the TCA cycle. In the cytosol, malate is further converted to oxaloacetate and enters the gluconeogenesis pathway to produce glucose and ultimately sucrose.

Reactions in order:
1. fumarate + H2O <=> (S)-malate (EC 4.2.1.2; FUMHYDR-RXN)
   enzyme: fumarase C, encoded by CA06g00390, CA03g35140
   follows step 13
[fatty acid β-oxidation II (peroxisome)]
2. a 2,3,4-saturated fatty acid + coenzyme A + ATP => a 2,3,4-saturated fatty acyl CoA + diphosphate + AMP (EC 6.2.1; ACYLCOASYN-RXN)
   no enzyme is linked to this step in the database
3. a 2,3,4-saturated fatty acyl CoA + dioxygen => a (2E)-2-enoyl-CoA + hydrogen peroxide (EC 1.3.3.6; RXN-11026)
   enzyme: acyl-CoA oxidase, encoded by CA10g02780, CA10g02790, CA10g02800, CA10g02810, CA10g11100, CA10g13220, CA12g09750, CA01g05710, CA01g05720
4. a (2E)-2-enoyl-CoA + H2O <=> a 2,3,4-saturated (3S)-3-hydroxyacyl-CoA (EC 4.2.1.17; ENOYL-COA-HYDRAT-RXN)
   enzyme: enoyl-CoA hydratase, encoded by CA12g11190, CA12g21400, CA00g32500, CA01g13790, CA06g00450, CA01g18460, CA01g26990, CA01g27020, CA00g82950, CA00g89060, CA03g08220, CA05g05490, CA08g06060, CA08g17800
5. a 2,3,4-saturated (3S)-3-hydroxyacyl-CoA + NAD+ <=> a 2,3,4-saturated 3-oxoacyl-CoA + NADH + H+ (EC 1.1.1.35; OHACYL-COA-DEHYDROG-RXN)
   enzyme: 3-hydroxyacyl-CoA dehydrogenase, encoded by CA12g11190, CA12g21400, CA06g00450, CA01g18460, CA00g82950, CA00g89060, CA08g06060
6. a 2,3,4-saturated 3-oxoacyl-CoA + coenzyme A => a 2,3,4-saturated fatty acyl CoA + acetyl-CoA (EC 2.3.1.16; KETOACYLCOATHIOL-RXN)
   enzyme: Acetyl-CoA C-acyltransferase, encoded by CA03g02190, CA03g20200
[glyoxylate cycle]
7. acetyl-CoA + H2O + oxaloacetate => citrate + coenzyme A + H+ (EC 2.3.3.3, 2.3.3.16, 2.3.3.1; CITSYN-RXN)
   enzyme: citrate synthase, encoded by CA01g26380, CA00g68650, CA00g68670, CA09g13800
   follows step 12
8. citrate <=> cis-aconitate + H2O (EC 4.2.1.3; ACONITATEDEHYDR-RXN)
   enzyme: aconitase, encoded by CA07g11880, CA07g11890, CA07g19040, CA09g07410, CA09g07420
9. cis-aconitate + H2O <=> D-threo-isocitrate (EC 4.2.1.3; ACONITATEHYDR-RXN)
   enzyme: aconitase, encoded by CA07g11880, CA07g11890, CA07g19040, CA09g07410, CA09g07420
10. D-threo-isocitrate => glyoxylate + succinate (EC 4.1.3.1; ISOCIT-CLEAV-RXN)
   enzyme: isocitrate lyase, encoded by CA07g12030, CA07g12040
11. acetyl-CoA + H2O + glyoxylate => H+ + (S)-malate + coenzyme A (EC 2.3.3.9; MALSYN-RXN)
   enzyme: malate synthase A, encoded by CA03g24390
12. (S)-malate + NAD+ <=> oxaloacetate + NADH + H+ (EC 1.1.1.37; MALATE-DEH-RXN)
   enzyme: malate dehydrogenase, encoded by CA12g04980, CA12g13170, CA00g09910, CA03g30000, CA00g32470, CA03g35810, CA01g31510, CA02g07310, CA00g88890, CA03g02840, CA07g17300, CA08g05200, CA09g07520, CA09g12840
13. an electron-transfer quinone + succinate [in] <=> an electron-transfer quinol + fumarate [in] (EC 1.3.5.1; RXN-14971; location: inner membrane (sensu Gram-negative Bacteria))
   enzyme: succinate dehydrogenase, encoded by CA11g07910, CA12g16960, CA11g03060, CA01g07200, CA01g16970, CA02g22700, CA02g24970, CA02g30390, CA04g19060, CA05g10540, CA06g21950, CA06g22560, CA07g06100, CA08g09140
   follows step 10
14. oxaloacetate + ATP <=> CO2 + phosphoenolpyruvate + ADP (EC 4.1.1.49; PEPCARBOXYKIN-RXN)
   enzyme: phosphoenolpyruvate carboxykinase (ATP), encoded by CA08g16180, CA04g17220, CA06g10370, CA07g08080
   follows step 12

Genes (71): CA06g00390, CA03g35140, CA10g02780, CA10g02790, CA10g02800, CA10g02810, CA10g11100, CA10g13220, CA12g09750, CA01g05710, CA01g05720, CA12g11190, CA12g21400, CA00g32500, CA01g13790, CA06g00450, CA01g18460, CA01g26990, CA01g27020, CA00g82950, CA00g89060, CA03g08220, CA05g05490, CA08g06060, CA08g17800, CA03g02190, CA03g20200, CA01g26380, CA00g68650, CA00g68670, CA09g13800, CA07g11880, CA07g11890, CA07g19040, CA09g07410, CA09g07420, CA07g12030, CA07g12040, CA03g24390, CA12g04980, CA12g13170, CA00g09910, CA03g30000, CA00g32470, CA03g35810, CA01g31510, CA02g07310, CA00g88890, CA03g02840, CA07g17300, CA08g05200, CA09g07520, CA09g12840, CA11g07910, CA12g16960, CA11g03060, CA01g07200, CA01g16970, CA02g22700, CA02g24970, CA02g30390, CA04g19060, CA05g10540, CA06g21950, CA06g22560, CA07g06100, CA08g09140, CA08g16180, CA04g17220, CA06g10370, CA07g08080
